Organism: Parageobacillus thermantarcticus. Proteins placed by automatic annotation (unreviewed entries).

Sub-pathway: (S)-tetrahydrodipicolinate from L-aspartate
Step 1 of 4: aspartate kinase (EC 2.7.2.4). Genes: SAMN05192569_1001243 (A0A1I0SHR2), SAMN05192569_100364 (A0A1I0SQB2), SAMN05192569_102341 (A0A1I0TDX1)
  L-aspartate + ATP = 4-phospho-L-aspartate + ADP [RHEA:23776]
Step 2 of 4: aspartate-semialdehyde dehydrogenase (EC 1.2.1.11). Genes: asd (SAMN05192569_100365, A0A1I0SS66)
  L-aspartate 4-semialdehyde + phosphate + NADP(+) = 4-phospho-L-aspartate + NADPH + H(+) [RHEA:24284]
Step 3 of 4: 4-hydroxy-tetrahydrodipicolinate synthase (EC 4.3.3.7). Genes: dapA (SAMN05192569_100363, A0A1I0SQ15)
  L-aspartate 4-semialdehyde + pyruvate = (2S,4S)-4-hydroxy-2,3,4,5-tetrahydrodipicolinate + H2O + H(+) [RHEA:34171]
Step 4 of 4: 4-hydroxy-tetrahydrodipicolinate reductase (EC 1.17.1.8). Genes: dapB (SAMN05192569_101142, A0A1I0T371)
  (S)-2,3,4,5-tetrahydrodipicolinate + NADP(+) + H2O = (2S,4S)-4-hydroxy-2,3,4,5-tetrahydrodipicolinate + NADPH + H(+) [RHEA:35331]
  (S)-2,3,4,5-tetrahydrodipicolinate + NAD(+) + H2O = (2S,4S)-4-hydroxy-2,3,4,5-tetrahydrodipicolinate + NADH + H(+) [RHEA:35323]

Sub-pathway: LL-2,6-diaminopimelate from (S)-tetrahydrodipicolinate (acetylase route)
Step 1 of 3: tetrahydrodipicolinate N-acetyltransferase (EC 2.3.1.89). Genes: dapH (SAMN05192569_10346, A0A1I0TJU1)
  (S)-2,3,4,5-tetrahydrodipicolinate + acetyl-CoA + H2O = L-2-acetamido-6-oxoheptanedioate + CoA [RHEA:13085]
Step 3 of 3: N-acetyldiaminopimelate deacetylase (EC 3.5.1.47). Genes: SAMN05192569_10347 (A0A1I0TJV1)
  N-acetyl-(2S,6S)-2,6-diaminopimelate + H2O = (2S,6S)-2,6-diaminopimelate + acetate [RHEA:20405]

Sub-pathway: DL-2,6-diaminopimelate from LL-2,6-diaminopimelate
Step 1 of 1: diaminopimelate epimerase (EC 5.1.1.7). Genes: dapF (SAMN05192569_103222, A0A1I0TIY8)
  (2S,6S)-2,6-diaminopimelate = meso-2,6-diaminopimelate [RHEA:15393]

Sub-pathway: L-lysine from DL-2,6-diaminopimelate
Step 1 of 1: diaminopimelate decarboxylase (EC 4.1.1.20). Genes: lysA (SAMN05192569_101626, A0A1I0TAI2)
  meso-2,6-diaminopimelate + H(+) = L-lysine + CO2 [RHEA:15101]

Pathway: L-lysine biosynthesis via DAP pathway (amino-acid biosynthesis) in Parageobacillus thermantarcticus.
